Pathway: Valine, leucine and isoleucine degradation - Dolichospermum sp. UHCC 0315A
KEGG pathway dou00280
Organism: Dolichospermum sp. UHCC 0315A (Prokaryotes > Bacteria > Cyanobacteriota > Dolichospermum)
The steps and any description are KEGG's general ones. This genome's genes are matched to them by orthology.
Class: Metabolism > Amino acid metabolism

Reactions:
  L-Leucine <=> 4-Methyl-2-oxopentanoate. L-Leucine + 2-Oxoglutarate <=> 4-Methyl-2-oxopentanoate + L-Glutamate (R01090, EC 2.6.1.42). Catalysed by branched-chain amino acid aminotransferase: ilvE_1 (BMF77_00658).
  Enzyme N6-(dihydrolipoyl)lysine => Enzyme N6-(lipoyl)lysine. Enzyme N6-(dihydrolipoyl)lysine + NAD+ <=> Enzyme N6-(lipoyl)lysine + NADH + H+ (R07618, EC 1.8.1.4). Catalysed by dihydrolipoyl dehydrogenase: lpdA (BMF77_03180).
  (S)-3-Hydroxyisobutyrate <=> (S)-Methylmalonate semialdehyde. (S)-3-Hydroxyisobutyrate + NAD+ <=> (S)-Methylmalonate semialdehyde + NADH + H+ (R05066, EC 1.1.1.31). Catalysed by 3-hydroxyisobutyrate dehydrogenase: garR (BMF77_04199).
  (S)-Methylmalonate semialdehyde => Methylmalonate. (S)-Methylmalonate semialdehyde + NAD+ + H2O <=> Methylmalonate + NADH + H+ (R03869, EC 1.2.1.3). Catalysed by aldehyde dehydrogenase (NAD+): alkH (BMF77_02772).
  L-Valine <=> 3-Methyl-2-oxobutanoic acid. L-Valine + 2-Oxoglutarate <=> 3-Methyl-2-oxobutanoic acid + L-Glutamate (R01214, EC 2.6.1.42). Catalysed by branched-chain amino acid aminotransferase: ilvE_1.
  L-Isoleucine <=> (S)-3-Methyl-2-oxopentanoic acid. L-Isoleucine + 2-Oxoglutarate <=> (S)-3-Methyl-2-oxopentanoic acid + L-Glutamate (R02199, EC 2.6.1.42). Catalysed by branched-chain amino acid aminotransferase: ilvE_1.
